L-methionine biosynthesis via salvage pathway in Neobittarella massiliensis (ex Bilen et al. 2018)

Class: Amino-acid biosynthesis. Proteins placed by automatic annotation (unreviewed entries).

Sub-pathway: L-methionine from S-methyl-5-thio-alpha-D-ribose 1-phosphate
Step 1 of 6: S-methyl-5-thioribose-1-phosphate isomerase (EC 5.3.1.23). Genes: mtnA (H8K20_09970, A0A8J6LW14)
  5-(methylsulfanyl)-alpha-D-ribose 1-phosphate = 5-(methylsulfanyl)-D-ribulose 1-phosphate [RHEA:19989]

Not placed at a step:
Other members. Genes: H8K20_10575 (A0A8J6INA0)
